Viral life cycle - HIV-1 - Streptomonospora litoralis
KEGG pathway strr03250
Organism: Streptomonospora litoralis (Prokaryotes > Bacteria > Actinomycetota > Streptomonospora)
Genes are placed on KEGG's reference pathway by orthology. The organism may not use every step.
Class: Genetic Information Processing > Information processing in viruses

[Genes]
  cypB (EKD16_00345): Peptidyl-prolyl cis-trans isomerase B [K03767; EC 5.2.1.8]
